Aflatoxin biosynthesis in Caenorhabditis briggsae
Subsystem of Path2Models BMID000000141088, a genome-scale metabolic model of Caenorhabditis briggsae. It holds 1 reaction and 1 gene.
The model assigns no subsystems; reactions are grouped by the KEGG pathway of their KEGG reaction, so a group may be only a fragment of its pathway. Arrows are two-way because the pipeline did not curate directions.

1. Acetyl-CoA:carbon-dioxide ligase (ADP-forming), EC 6.4.1.2
   H(+) + malonyl-CoA(5-) + ADP + phosphate <-> acetyl-CoA(4-) + ATP + bicarbonate  (intracellular)
   Genes: CBG07699
   KEGG R00742